Mouse-GEM: Fatty acid biosynthesis
Organism: Mus musculus
75 reactions and 28 genes.

- H+ + linolenoyl-CoA + NADH + O2 -> (6Z,9Z,12Z,15Z)-octadecatetraenoyl-CoA + 2 H2O + NAD+ in the cytosol. fatty acyl-CoA desaturase (N-C18:2CoA -> N-C18:3CoA) (EC 1.14.19.1), encoded by Fads2.
- (6Z,9Z,12Z,15Z)-octadecatetraenoyl-CoA + 5 H+ + malonyl-CoA + 4 NADPH + O2 -> (8Z,11Z,14Z,17Z)-eicosatetraenoyl-CoA + CO2 + CoA + 3 H2O + 4 NADP+ in the cytosol. fatty-acyl-CoA elongation (N-C20:4CoA) (EC 2.3.1.86), encoded by Elovl5 or Elovl4 or Elovl6 or Elovl2. PMID 11138005, 15189125.
- (8Z,11Z,14Z,17Z)-eicosatetraenoyl-CoA + H+ + NADH + O2 -> (5Z,8Z,11Z,14Z,17Z)-eicosapentaenoyl-CoA + 2 H2O + NAD+ in the cytosol. fatty acyl-CoA desaturase (N-C20:4CoA -> N-C20:5CoA) (EC 1.14.19.1), encoded by Fads1.
- (5Z,8Z,11Z,14Z,17Z)-eicosapentaenoyl-CoA + 5 H+ + malonyl-CoA + 4 NADPH + O2 -> (7Z,10Z,13Z,16Z,19Z)-docosapentaenoyl-CoA + CO2 + CoA + 3 H2O + 4 NADP+ in the cytosol. fatty-acyl-CoA elongation (N-C20:5CoA) (EC 2.3.1.86), encoded by Elovl5 or Elovl4 or Elovl6 or Elovl2. PMID 11138005, 15189125.
- H+ + linoleoyl-CoA + NADH + O2 -> gamma-linolenoyl-CoA + 2 H2O + NAD+ in the cytosol. fatty acyl-CoA desaturase (N-C18:2CoA -> N-C18:3CoA) (EC 1.14.19.3), encoded by Fads2 or Fads1.
- gamma-linolenoyl-CoA + 5 H+ + malonyl-CoA + 4 NADPH + O2 -> CO2 + CoA + dihomo-gamma-linolenoyl-CoA + 3 H2O + 4 NADP+ in the cytosol. fatty-acyl-CoA elongation (N-C18:3CoA) (EC 2.3.1.86), encoded by Elovl5 or Elovl4 or Elovl6 or Elovl2. PMID 11138005, 15189125.
- dihomo-gamma-linolenoyl-CoA + H+ + NADH + O2 -> arachidonoyl-CoA + 2 H2O + NAD+ in the cytosol. fatty acyl-CoA desaturase (N-C20:3CoA -> N-C20:4CoA) (EC 1.14.19.1), encoded by Fads1.
- arachidonoyl-CoA + 5 H+ + malonyl-CoA + 4 NADPH + O2 -> (7Z,10Z,13Z,16Z)-docosatetraenoyl-CoA + CO2 + CoA + 3 H2O + 4 NADP+ in the cytosol. fatty-acyl-CoA elongation (N-C20:4CoA) (EC 2.3.1.86), encoded by Elovl5 or Elovl4 or Elovl6 or Elovl2. PMID 11138005, 15189125.
- (7Z,10Z,13Z,16Z)-docosatetraenoyl-CoA + H+ + NADH + O2 -> (4Z,7Z,10Z,13Z,16Z)-docosapentaenoyl-CoA + 2 H2O + NAD+ in the peroxisome. fatty acyl-CoA desaturase (N-C22:4CoA -> N-C22:5CoA) (EC 1.14.19.1), no gene assigned.
- (7Z,10Z,13Z,16Z,19Z)-docosapentaenoyl-CoA + H+ + NADH + O2 -> (4Z,7Z,10Z,13Z,16Z,19Z)-docosahexaenoyl-CoA + 2 H2O + NAD+ in the peroxisome. fatty acyl-CoA desaturase (N-C22:5CoA -> N-C22:6CoA) (EC 1.14.19.1), no gene assigned.
- H2O + palmitoyl-CoA -> CoA + H+ + palmitate in the peroxisome. palmitoyl-CoA hydrolase (EC 3.1.2.2, 3.1.2.22), encoded by Acot7 or Acot2 or Ppt1 or Baat or Acot4 or Acot1 or Acot6 or Ppt2 or Egfl8. PMID 10092594, 6151837.
- acetyl-CoA + 9 H+ + 3 malonyl-CoA + 6 NADPH -> 3 CO2 + 3 CoA + 3 H2O + 6 NADP+ + octanoyl-CoA in the cytosol. fatty acyl-CoA synthase (N-C8:0CoA), lumped reaction (EC 2.3.1.86), encoded by Fasn. PMID 11756679, 15507492, 2669958.
- 3 H+ + malonyl-CoA + 2 NADPH + octanoyl-CoA -> CO2 + CoA + decanoyl-CoA + H2O + 2 NADP+ in the cytosol. fatty acyl-CoA synthase (N-C10:0CoA) (EC 2.3.1.86), no gene assigned. PMID 11756679, 15507492, 2669958.
- decanoyl-CoA + 3 H+ + malonyl-CoA + 2 NADPH -> CO2 + CoA + H2O + lauroyl-CoA + 2 NADP+ in the cytosol. fatty-acyl-CoA synthase (N-C12:0CoA) (EC 2.3.1.86), no gene assigned. PMID 11756679, 15507492.
- 3 H+ + lauroyl-CoA + malonyl-CoA + 2 NADPH -> CO2 + CoA + H2O + myristoyl-CoA + 2 NADP+ in the cytosol. fatty-acyl-CoA synthase (N-C14:0CoA) (EC 2.3.1.86), no gene assigned. PMID 11756679, 15507492, 2669958.
- 3 H+ + malonyl-CoA + myristoyl-CoA + 2 NADPH -> CO2 + CoA + H2O + 2 NADP+ + palmitoyl-CoA in the cytosol. fatty-acyl-CoA synthase (N-C16:0CoA) (EC 2.3.1.86), no gene assigned. PMID 11756679, 15507492, 2669958.
- H+ + NADH + O2 + palmitoyl-CoA -> 2 H2O + NAD+ + palmitoleoyl-CoA in the cytosol. palmitoyl-CoA desaturase (N-C16:0CoA -> N-C16:1CoA) (EC 1.14.19.1), encoded by Scd1 or Scd2 or Scd3. PMID 14967823.
- H+ + malonyl-CoA + palmitoleoyl-CoA -> CO2 + CoA + 3-oxo-cis-9-octadecenoyl-CoA in the cytosol. acetyl-CoA C-acyltransferase (malonyl-CoA) (EC 2.3.1.16), encoded by Elovl5 or Elovl4 or Elovl6 or Elovl2. PMID 10970790.
- H+ + NADPH + 3-oxo-cis-9-octadecenoyl-CoA <-> NADP+ + 3(S)-hydroxy-cis-9-octadecenoyl-CoA in the cytosol. acetyl-CoA C-acyltransferase (3-oxo-cis-9-octadecenoyl-CoA) (EC 2.3.1.16), no gene assigned. PMID 10970790.
- 3(S)-hydroxy-cis-9-octadecenoyl-CoA <-> H2O + trans,cis-2,9-octadecadienoyl-CoA in the cytosol. enoyl-CoA hydratase (3(S)-hydroxy-cis-9-octadecenoyl-CoA) (EC 4.2.1.17), no gene assigned. PMID 10970790, 11567032, 2114179.
- H+ + NADPH + trans,cis-2,9-octadecadienoyl-CoA <-> NADP+ + oleoyl-CoA in the cytosol. alpha-methylacyl-CoA racemase (trans,cis-2,9-octadecadienoyl-CoA) (EC 5.1.99.4), no gene assigned. PMID 10970790.
- H+ + NADH + O2 + oleoyl-CoA -> (6Z,9Z)-octadecadienoyl-CoA + 2 H2O + NAD+ in the cytosol. fatty acyl-CoA desaturase (N-C18:1CoA -> N-C18:2CoA) (EC 1.14.19.3), encoded by Fads2.
- 3 H+ + malonyl-CoA + 2 NADPH + palmitoyl-CoA -> CO2 + CoA + H2O + 2 NADP+ + stearoyl-CoA in the cytosol. fatty-acyl-CoA synthase (N-C18:0CoA) (EC 2.3.1.86), no gene assigned. PMID 11756679, 15507492, 2669958.
- H+ + NADH + O2 + stearoyl-CoA -> 2 H2O + NAD+ + oleoyl-CoA in the cytosol. stearoyl-CoA desaturase (N-C18:0CoA -> N-C18:1CoA) (EC 1.14.19.1), encoded by Scd1 or Scd2 or Scd3. PMID 14967823.
- H+ + NADH + O2 + stearoyl-CoA -> 2 H2O + NAD+ + 11-octadecenoyl-CoA in the cytosol. stearoyl-CoA desaturase (N-C18:0CoA -> N-C18:1CoA) (EC 1.14.19.1), encoded by Scd1 or Scd2 or Scd3. PMID 14967823.
- H+ + NADH + O2 + 11-octadecenoyl-CoA -> (6Z,9Z)-octadecadienoyl-CoA + 2 H2O + NAD+ in the cytosol. fatty acyl-CoA desaturase (N-C18:1CoA -> N-C18:2CoA) (EC 1.14.19.1), encoded by Fads2.
- H+ + NADH + O2 + stearoyl-CoA -> (2E)-octadecenoyl-CoA + 2 H2O + NAD+ in the cytosol. stearoyl-CoA desaturase (N-C18:0CoA -> N-C18:1CoA) (EC 1.14.19.1), encoded by Scd1 or Scd2 or Scd3. PMID 14967823.
- (2E)-octadecenoyl-CoA + H+ + NADH + O2 -> (6Z,9Z)-octadecadienoyl-CoA + 2 H2O + NAD+ in the cytosol. fatty acyl-CoA desaturase (N-C18:1CoA -> N-C18:2CoA) (EC 1.14.19.3), encoded by Fads2.
- H+ + myristoyl-CoA + NADH + O2 -> 2 H2O + NAD+ + tetradecenoyl-CoA (N-C14:1) in the cytosol. Desaturation of Myristic Acid to 9-Tetradecenoic Acid (EC 1.14.19.1), encoded by Fads2.
- acetyl-CoA + 20 H+ + 7 malonyl-CoA + 14 NADPH -> 7 CO2 + 8 CoA + 6 H2O + 14 NADP+ + palmitate in the cytosol. B-Ketoacyl Synthetase (Palmitate, N-C16:0) (EC 2.3.1.85), no gene assigned. PMID 11756679, 15507492, 2669958.
- 3 H+ + malonyl-CoA + 2 NADPH + palmitate -> CO2 + CoA + H2O + 2 NADP+ + stearate in the cytosol. Fas180 (EC 2.7.1.91), no gene assigned. PMID 22041191.
- dodecanoyl-[ACP] + H2O -> [ACP] + H+ + lauric acid in the cytosol. dodecanoyl-[acyl-carrier-protein] hydrolase (EC 3.1.2.14, 3.1.2.21), encoded by Olah or Fasn.
- [ACP] + acetyl-CoA -> acetyl-[ACP] + CoA in the cytosol. acetyl-CoA:[acyl-carrier-protein] S-acetyltransferase (EC 2.3.1.85), encoded by Fasn. PMID 11750882, 4452359, 6137188, 7567999, 7834997, 8962082.
- [ACP] + malonyl-CoA -> CoA + malonyl-[ACP] in the cytosol. Malonyl-CoA:[acyl-carrier-protein] S-malonyltransferase (EC 2.3.1.85, 2.3.1.39), encoded by Mcat or Fasn. PMID 11750882, 12882974, 4452359, 6137188, 7567999, 7834997, 8962082.
- H+ + hexadecanoyl-[ACP] + malonyl-[ACP] -> [ACP] + CO2 + 3-Oxostearoyl-ACP in the cytosol. 3-Oxoacyl-Acp Synthase, Mitochondrial Polyunsaturated Fatty Acid Biosynthesis (EC 2.3.1.85), encoded by Oxsm. PMID 11750882, 4452359, 6137188, 7567999, 7834997, 8962082.
- H+ + NADPH + 3-Oxostearoyl-ACP -> NADP+ + 3-Hydroxystearoyl-ACP in the cytosol. Fatty Acid Synthase Polyunsaturated Fatty Acid Biosynthesis (EC 2.3.1.85), encoded by Fasn. PMID 11750882, 4452359, 6137188, 7567999, 7834997, 8962082.
- 3-Hydroxystearoyl-ACP -> H2O + (2E)-Octadecenoyl-ACP in the cytosol. Fatty Acid Synthase Polyunsaturated Fatty Acid Biosynthesis (EC 2.3.1.85), encoded by Fasn. PMID 7567999.
- H+ + NADPH + (2E)-Octadecenoyl-ACP -> NADP+ + Stearoyl-ACP in the cytosol. Fatty Acid Synthase Polyunsaturated Fatty Acid Biosynthesis (EC 2.3.1.85), encoded by Fasn. PMID 7567999.
- H2O + Stearoyl-ACP -> [ACP] + H+ + stearate in the cytosol. Oleoyl-Acp Hydrolase (EC 2.3.1.85), encoded by Olah. PMID 7567999.
- H2O + tetradecanoyl-[ACP] -> [ACP] + H+ + myristic acid in the cytosol. tetradecanoyl-[acyl-carrier protein] hydrolase (EC 3.1.2.14, 2.3.1.85), encoded by Olah or Fasn.
- H2O + hexadecanoyl-[ACP] -> [ACP] + H+ + palmitate in the cytosol. hexadecanoyl-[acyl-carrier protein] hydrolase (EC 3.1.2.14, 2.3.1.85), encoded by Olah or Fasn. PMID 7567999.
- H2O + tridecanoyl-[ACP] -> [ACP] + H+ + tridecylic acid in the cytosol. oleoyl-[acyl-carrier-protein] hydrolase (tridecanoyl-[ACP]) (EC 3.1.2.14, 2.3.1.85), encoded by Olah or Fasn.
- H2O + pentadecanoyl-[ACP] -> [ACP] + H+ + pentadecylic acid in the cytosol. oleoyl-[acyl-carrier-protein] hydrolase (pentadecanoyl-[ACP]) (EC 3.1.2.14, 2.3.1.85), encoded by Olah or Fasn.
- H2O + heptadecanoyl-[ACP] -> [ACP] + H+ + margaric acid in the cytosol. oleoyl-[acyl-carrier-protein] hydrolase (heptadecanoyl-[ACP]) (EC 3.1.2.14, 2.3.1.85), encoded by Olah or Fasn.
- H2O + stearoyl-CoA <-> CoA + H+ + stearate in the mitochondria. palmitoyl-CoA hydrolase (EC 3.1.2.2), encoded by Acot7 or Acot2 or Them5. PMID 10092594, 10578051, 16103133, 16940157, 9153233.
- H2O + stearoyl-CoA <-> CoA + H+ + stearate in the peroxisome. palmitoyl-CoA hydrolase (EC 3.1.2.2), encoded by Acot8 or Baat or Acot4. PMID 10092594, 10578051, 16103133, 16940157, 9153233.
- eicosanoyl-CoA + H+ + malonyl-CoA -> 3-oxodocosanoyl-CoA + CO2 + CoA in the extracellular. lysyl oxidase like (eicosanoyl-CoA) (EC 1.4.3.13), encoded by Loxl2. PMID 10479480.
- (2E)-docosenoyl-CoA + H+ + NADPH <-> docosanoyl-CoA + NADP+ in the nucleus. (2E)-docosenoyl-CoA reduction, no gene assigned. PMID 10479480.
- docosanoyl-CoA + H+ + malonyl-CoA -> 3-oxotetracosanoyl-CoA + CO2 + CoA in the nucleus. HIRA interacting protein (docosanoyl-CoA), encoded by Hirip3. PMID 10479480.
- eicosanoyl-CoA + H2O <-> CoA + eicosanoate + H+ in the mitochondria. palmitoyl-CoA hydrolase (EC 3.1.2.2), encoded by Acot7 or Acot2. PMID 10092594, 10578051, 16103133, 16940157, 9153233.
- eicosanoyl-CoA + H2O <-> CoA + eicosanoate + H+ in the peroxisome. palmitoyl-CoA hydrolase (EC 3.1.2.2), encoded by Acot8 or Baat or Acot4. PMID 10092594, 10578051, 16103133, 16940157, 9153233.
- docosanoyl-CoA + H2O <-> behenic acid + CoA + H+ in the mitochondria. palmitoyl-CoA hydrolase (EC 3.1.2.2), encoded by Acot7 or Acot2. PMID 10092594, 10578051, 16103133, 16940157, 9153233.
- docosanoyl-CoA + H2O <-> behenic acid + CoA + H+ in the peroxisome. palmitoyl-CoA hydrolase (EC 3.1.2.2), encoded by Acot8 or Baat or Acot4. PMID 10092594, 10578051, 16103133, 16940157, 9153233.
- H2O + tetracosanoyl-CoA <-> CoA + H+ + lignocerate in the mitochondria. palmitoyl-CoA hydrolase (EC 3.1.2.2), encoded by Acot7 or Acot2. PMID 10092594, 10578051, 16103133, 16940157, 9153233.
- H2O + tetracosanoyl-CoA <-> CoA + H+ + lignocerate in the peroxisome. palmitoyl-CoA hydrolase (EC 3.1.2.2), encoded by Acot8 or Baat or Acot4. PMID 10092594, 10578051, 16103133, 16940157, 9153233.
- H+ + malonyl-CoA + palmitoyl-CoA -> 3-oxooctadecanoyl-CoA + CO2 + CoA in the endoplasmic reticulum. very-long-chain 3-oxoacyl-CoA synthase (malonyl-CoA) (EC 2.3.1.199), encoded by Elovl5 or Elovl1 or Elovl6 or Elovl2. PMID 10479480.
- 3-oxooctadecanoyl-CoA + H+ + NADPH <-> 3-hydroxyoctadecanoyl-CoA + NADP+ in the endoplasmic reticulum. ELOVL fatty acid elongase (3-oxooctadecanoyl-CoA) (EC 2.7.4.9), encoded by Elovl1. PMID 10479480.
- 3-hydroxyoctadecanoyl-CoA <-> (2E)-octadecenoyl-CoA + H2O in the nucleus. HIRA interacting protein (3-hydroxyoctadecanoyl-CoA) (EC 2.7.4.9), encoded by Hirip3. PMID 10479480.
- (2E)-octadecenoyl-CoA + H+ + NADPH <-> NADP+ + stearoyl-CoA in the nucleus. anaphase promoting complex ((2E)-octadecenoyl-CoA) (EC 2.7.4.6), encoded by Anapc11. PMID 10479480.
- H+ + malonyl-CoA + palmitoleoyl-CoA -> CO2 + CoA + 3-oxo-cis-9-octadecenoyl-CoA in the endoplasmic reticulum. acetyl-CoA C-acyltransferase (malonyl-CoA) (EC 2.3.1.16), encoded by Elovl5 or Elovl1 or Elovl6 or Elovl2. PMID 10970790.
- H+ + NADPH + 3-oxo-cis-9-octadecenoyl-CoA <-> NADP+ + 3(S)-hydroxy-cis-9-octadecenoyl-CoA in the endoplasmic reticulum. ELOVL fatty acid elongase (3-oxo-cis-9-octadecenoyl-CoA) (EC 4.2.1.17), encoded by Elovl1. PMID 10970790.
- 3(S)-hydroxy-cis-9-octadecenoyl-CoA <-> H2O + trans,cis-2,9-octadecadienoyl-CoA in the endoplasmic reticulum. ELOVL fatty acid elongase (3(S)-hydroxy-cis-9-octadecenoyl-CoA) (EC 4.2.1.17), encoded by Elovl1. PMID 10970790, 11567032, 2114179.
- H+ + NADPH + trans,cis-2,9-octadecadienoyl-CoA <-> NADP+ + oleoyl-CoA in the endoplasmic reticulum. ELOVL fatty acid elongase (trans,cis-2,9-octadecadienoyl-CoA) (EC 2.3.1.199), encoded by Elovl1. PMID 10970790.
- H+ + malonyl-CoA + oleoyl-CoA -> 3-oxo-11-cis-eicosenoyl-CoA + CO2 + CoA in the endoplasmic reticulum. ELOVL fatty acid elongase (malonyl-CoA) (EC 2.3.1.199), encoded by Elovl5 or Elovl1 or Elovl6 or Elovl2. PMID 10970790.
- 3-oxo-11-cis-eicosenoyl-CoA + H+ + NADPH <-> 3(S)-hydroxy-11-cis-eicosenoyl-CoA + NADP+ in the endoplasmic reticulum. ELOVL fatty acid elongase (3-oxo-11-cis-eicosenoyl-CoA) (EC 2.3.1.199), encoded by Elovl1. PMID 10970790.
- 3(S)-hydroxy-11-cis-eicosenoyl-CoA <-> H2O + trans,cis-2,11-eicosadienoyl-CoA in the endoplasmic reticulum. ELOVL fatty acid elongase (3(S)-hydroxy-11-cis-eicosenoyl-CoA) (EC 2.3.1.199), encoded by Elovl1. PMID 10970790.
- H+ + NADPH + trans,cis-2,11-eicosadienoyl-CoA <-> (11Z)-eicosenoyl-CoA + NADP+ in the endoplasmic reticulum. ELOVL fatty acid elongase (trans,cis-2,11-eicosadienoyl-CoA) (EC 2.3.1.199), encoded by Elovl1. PMID 10970790.
- (11Z)-eicosenoyl-CoA + H+ + malonyl-CoA -> 3-oxo-13cis-docosenoyl-CoA + CO2 + CoA in the endoplasmic reticulum. ELOVL fatty acid elongase ((11Z)-eicosenoyl-CoA) (EC 2.3.1.199), encoded by Elovl5 or Elovl1 or Elovl6 or Elovl2. PMID 10970790.
- 3-oxo-13cis-docosenoyl-CoA + H+ + NADPH <-> 3(S)-hydroxy-13-cis-docosenoyl-CoA + NADP+ in the endoplasmic reticulum. ELOVL fatty acid elongase (3-oxo-13cis-docosenoyl-CoA) (EC 2.3.1.199), encoded by Elovl1. PMID 10970790.
- 3(S)-hydroxy-13-cis-docosenoyl-CoA <-> H2O + trans,cis-2,13-docosadienoyl-CoA in the endoplasmic reticulum. ELOVL fatty acid elongase (3(S)-hydroxy-13-cis-docosenoyl-CoA) (EC 2.3.1.199), encoded by Elovl1. PMID 10970790.
- H+ + NADPH + trans,cis-2,13-docosadienoyl-CoA <-> (13Z)-docosenoyl-CoA + NADP+ in the endoplasmic reticulum. ELOVL fatty acid elongase (trans,cis-2,13-docosadienoyl-CoA) (EC 2.3.1.199), encoded by Elovl1. PMID 10970790.
- (13Z)-docosenoyl-CoA + H+ + malonyl-CoA -> 3-oxo-cis-15-tetracosaenoyl-CoA + CO2 + CoA in the endoplasmic reticulum. ELOVL fatty acid elongase ((13Z)-docosenoyl-CoA) (EC 2.3.1.199), encoded by Elovl5 or Elovl1 or Elovl6 or Elovl2. PMID 10970790.
- 3-oxo-cis-15-tetracosaenoyl-CoA + H+ + NADPH <-> 3(S)-hydroxy-cis-15-tetracosaenoyl-CoA + NADP+ in the endoplasmic reticulum. ELOVL fatty acid elongase (3-oxo-cis-15-tetracosaenoyl-CoA) (EC 1.1.1.35), encoded by Elovl1. PMID 10970790.
- 3(S)-hydroxy-cis-15-tetracosaenoyl-CoA <-> H2O + trans,cis-2,15-tetracosadienoyl-CoA in the endoplasmic reticulum. ELOVL fatty acid elongase (3(S)-hydroxy-cis-15-tetracosaenoyl-CoA) (EC 1.1.1.35), encoded by Elovl1. PMID 10970790.
- H+ + NADPH + trans,cis-2,15-tetracosadienoyl-CoA <-> (15Z)-tetracosenoyl-CoA + NADP+ in the endoplasmic reticulum. ELOVL fatty acid elongase (trans,cis-2,15-tetracosadienoyl-CoA) (EC 2.3.1.199), encoded by Elovl1. PMID 10970790.

Genes: Scd1, Scd2, Scd3, Fads2, Fads1, Acot7, Acot2, Ppt1, Baat, Acot4, Acot1, Acot6, Ppt2, Egfl8, Elovl5, Elovl4, Elovl6, Elovl2, Fasn, Mcat, Olah, Oxsm, Them5, Acot8, Loxl2, Hirip3, Elovl1, Anapc11